Organism: Candidatus Methanoperedenaceae archaeon GB37, genome GCA_905171695.1 (Euryarchaeota); 8 of 14 orthologous groups of one pathway present.

- GlnS, Glutamyl-tRNA synthetase (COG0008; EC 6.1.1.17): AIOGIFDO_01294 (CAD7772759.1, 573 aa)
  tRNA(Glu) + L-glutamate + ATP = L-glutamyl-tRNA(Glu) + AMP + diphosphate
- HemA, Glutamyl-tRNA reductase (COG0373; EC 1.2.1.70): AIOGIFDO_00880 (CAD7770719.1, 429 aa)
  (S)-4-amino-5-oxopentanoate + tRNA(Glu) + NADP(+) = L-glutamyl-tRNA(Glu) + NADPH + H(+)
- HemL, Glutamate-1-semialdehyde aminotransferase (COG0001; EC 5.4.3.8): AIOGIFDO_00078 (CAD7768035.1, 424 aa)
  (S)-4-amino-5-oxopentanoate = 5-aminolevulinate
- HemB, Delta-aminolevulinic acid dehydratase (porphobilinogen synthase) (COG0113; EC 4.2.1.24): AIOGIFDO_00233 (CAD7768365.1, 320 aa)
  2 5-aminolevulinate = porphobilinogen + 2 H2O + H(+)
- HemC, Porphobilinogen deaminase (COG0181; EC 2.5.1.61): AIOGIFDO_00550 (CAD7769218.1, 310 aa)
  4 porphobilinogen + H2O = hydroxymethylbilane + 4 NH4(+)
- HemD, Uroporphyrinogen-III synthase (COG1587; EC 4.2.1.75): AIOGIFDO_01743 (CAD7775235.1, 260 aa)
  hydroxymethylbilane = uroporphyrinogen III + H2O
- HemY, Protoporphyrinogen IX oxidase (COG1232; EC 1.3.3.4): AIOGIFDO_01327 (CAD7772961.1, 441 aa)
  protoporphyrinogen IX + 3 O2 = protoporphyrin IX + 3 H2O2
- CysG2, Siroheme synthase (precorrin-2 oxidase/ferrochelatase domain) (COG1648; EC 1.3.1.76): AIOGIFDO_01376 (CAD7773262.1, 216 aa)
  precorrin-2 + NAD(+) = sirohydrochlorin + NADH + 2 H(+)
Not found in this genome: HemE (COG0407), HemF (COG0408), HemN (COG0635), FldA (COG0716), HemJ (COG1981), HemH (COG0276)

Pathway or system: Heme biosynthesis.
